A KEGG organism pathway
Organism: Nitrososphaera viennensis (Prokaryotes > Archaea > Nitrososphaerota > Nitrososphaera)
Genes are placed on KEGG's reference pathway by orthology. The organism may not use every step.

Reactions
  1-Hydroxymethylnaphthalene => 1-Naphthaldehyde. 1-Hydroxymethylnaphthalene + NAD+ <=> 1-Naphthaldehyde + NADH + H+ (R06917, EC 1.1.1.1). Catalysed by alcohol dehydrogenase, propanol-preferring: adh2 (NVIE_016260), adh5 (NVIE_026080).
  (2-Naphthyl)methanol => 2-Naphthaldehyde. (2-Naphthyl)methanol + NAD+ <=> 2-Naphthaldehyde + NADH + H+ (R06927, EC 1.1.1.1). Catalysed by alcohol dehydrogenase, propanol-preferring: adh2, adh5.

This pathway is Naphthalene degradation - Nitrososphaera viennensis.
KEGG pathway nvn00626
Class: Metabolism > Xenobiotics biodegradation and metabolism
